# Cytoskeleton organisation > actin and tubulin folding > CCT chaperonin folding complex > subunit alpha (CCT1)

Organism: Coffea canephora
Source: MapMan bin assignment (PLAZA 5.0)

Genes assigned to this bin (2):
- Cc02_g24590
- Cc02_g24240

Identifier: 20.3.1.1
Parent bin: Cytoskeleton organisation > actin and tubulin folding > CCT chaperonin folding complex
